Organism: Oryza glumipatula. Proteins placed by automatic annotation (unreviewed entries).

Member: diacylglycerol O-acyltransferase (EC 2.3.1.20). Genes: OGLUM01G36560 (A0A0D9YFH7)
  an acyl-CoA + a 1,2-diacyl-sn-glycerol = a triacyl-sn-glycerol + CoA [RHEA:10868]
Member: diacylglycerol O-acyltransferase (EC 2.3.1.20); long-chain-alcohol O-fatty-acyltransferase (EC 2.3.1.75). Genes: OGLUM01G30500 (A0A0D9YD71), OGLUM05G26860 (A0A0E0A2K7)
  an acyl-CoA + a 1,2-diacyl-sn-glycerol = a triacyl-sn-glycerol + CoA [RHEA:10868]
  a long chain fatty alcohol + a fatty acyl-CoA = a long-chain alcohol wax ester + CoA [RHEA:38443]
Other members. Genes: OGLUM05G06540 (A0A0D9ZVD6), OGLUM06G19800 (A0A0E0AAZ5)

Pathway: triacylglycerol biosynthesis (glycerolipid metabolism) in Oryza glumipatula.
